Organism: Methanothermobacter defluvii. Proteins placed by automatic annotation (unreviewed entries).

Member: deoxyhypusine synthase (EC 2.5.1.46). Genes: dys (C7452_1626, A0A371NAT5)
  [eIF5A protein]-L-lysine + spermidine = [eIF5A protein]-deoxyhypusine + propane-1,3-diamine [RHEA:33299]

Pathway: eIF5A hypusination (protein modification) in Methanothermobacter defluvii.
